DTTP biosynthesis in Corynebacterium gallinarum

Class: Pyrimidine metabolism. Proteins placed by automatic annotation (unreviewed entries).

Member: thymidylate synthase (EC 2.1.1.45). Genes: thyA (H9627_10650, A0A8I0HQW8)
  dUMP + (6R)-5,10-methylene-5,6,7,8-tetrahydrofolate = 7,8-dihydrofolate + dTMP [RHEA:12104]
Member: thymidylate synthase (FAD) (EC 2.1.1.148). Genes: thyX (H9627_00230, A0A8I0HN16)
  dUMP + (6R)-5,10-methylene-5,6,7,8-tetrahydrofolate + NADPH + H(+) = dTMP + (6S)-5,6,7,8-tetrahydrofolate + NADP(+) [RHEA:29043]
